Nucleotide metabolism > deoxynucleotides > salvage pathway > nucleoside diphosphate kinase
Manihot esculenta, MapMan bin assignment (MapMan store resource 540)

Identifier: 6.3.2.4
Parent bin: Nucleotide metabolism > deoxynucleotides > salvage pathway

Genes assigned to this bin (5):
- LOC110630920 (nucleoside diphosphate kinase 2, chloroplastic)
- LOC110617313 (nucleoside diphosphate kinase 2, chloroplastic)
- LOC110605269 (nucleoside diphosphate kinase III, chloroplastic/mitochondrial)
- LOC110619185 (nucleoside diphosphate kinase 3)
- LOC110616370 (nucleoside diphosphate kinase B)
